Organism: Elaeis guineensis
Source: MapMan bin assignment (PLAZA 5.0)

Genes assigned to this bin (2):
- p5.00_sc00018_p0272
- p5.00_sc00105_p0078

MapMan bin: Vesicle trafficking > ER export trafficking > vesicle tethering > TRAPP-I tethering complex > component TRAPPC2/TRS20
Identifier: 22.1.3.1.2
Parent bin: Vesicle trafficking > ER export trafficking > vesicle tethering > TRAPP-I tethering complex
